EMBL GEMs Geminocystis herdmanii PCC 6308: Glycine and Serine Metabolism
Organism: Geminocystis herdmanii PCC 6308
6 reactions and 4 genes.
The model file names no subsystems; reactions are grouped by the subsystem or pathway that their identifiers have in BiGG, VMH, KEGG or MetaCyc, so a group may be only a fragment of its pathway.

- L-Alanine + Glyoxylate <=> Glycine + Pyruvate in the cytosol. Alanine glyoxylate aminotransferase  irreversible (EC 2.6.1.44), encoded by WP_017294942.1.
- L-Serine + 5,6,7,8-Tetrahydrofolate <=> Glycine + H2O + 5,10-Methylenetetrahydrofolate in the cytosol. Glycine hydroxymethyltransferase, reversible (EC 2.1.2.1), encoded by WP_017292445.1.
- 3-Phospho-D-glycerate + Nicotinamide adenine dinucleotide => 3-Phosphohydroxypyruvate + H+ + Nicotinamide adenine dinucleotide - reduced in the cytosol. Phosphoglycerate dehydrogenase (EC 1.1.1.95), encoded by WP_017294448.1.
- 3-Phosphohydroxypyruvate + L-Glutamate => 2-Oxoglutarate + O-Phospho-L-serine in the cytosol. Phosphoserine transaminase (EC 2.6.1.52), no gene assigned.
- H2O + O-Phospho-L-serine => Phosphate + L-Serine in the cytosol. Phosphoserine phosphatase (L-serine) (EC 3.1.3.3), no gene assigned.
- H2O + O2 + Sarcosine => Formaldehyde + Glycine + Hydrogen peroxide in the cytosol. Sarcosine oxidase (EC 1.5.3.1), encoded by WP_017294821.1.

Genes: WP_017294942.1, WP_017292445.1, WP_017294448.1, WP_017294821.1